Organism: Glycine max
Source: MapMan bin assignment (MapMan store resource 533)

Genes assigned to this bin (1):
- LOC100800698 (stromal 70 kDa heat shock-related protein, chloroplastic)

MapMan bin: Protein homeostasis > protein quality control > plastidial Hsp70 chaperone system > chaperone (cpHsc70)
Identifier: 19.1.4.1
Parent bin: Protein homeostasis > protein quality control > plastidial Hsp70 chaperone system
